L-leucine biosynthesis in Mergibacter septicus

Class: Amino-acid biosynthesis. Proteins placed by automatic annotation (unreviewed entries).

Sub-pathway: L-leucine from 3-methyl-2-oxobutanoate
Step 1 of 4: 2-isopropylmalate synthase (EC 2.3.3.13). Genes: leuA (CEP48_04330, A0A8D4J028)
  3-methyl-2-oxobutanoate + acetyl-CoA + H2O = (2S)-2-isopropylmalate + CoA + H(+) [RHEA:21524]
Step 2 of 4: 3-isopropylmalate dehydratase (EC 4.2.1.33). Genes: leuD (CEP48_04345, A0A8D4J252), leuC (CEP48_04340, A0A8E3S8P0)
  (2R,3S)-3-isopropylmalate = (2S)-2-isopropylmalate [RHEA:32287]
Step 3 of 4: 3-isopropylmalate dehydrogenase (EC 1.1.1.85). Genes: leuB (CEP48_04335, A0A8E3MGG5)
  (2R,3S)-3-isopropylmalate + NAD(+) = 4-methyl-2-oxopentanoate + CO2 + NADH [RHEA:32271]
Step 4 of 4: branched-chain-amino-acid transaminase (EC 2.6.1.42). Genes: CEP48_05710 (A0A8E3MGF2)
  L-isoleucine + 2-oxoglutarate = (S)-3-methyl-2-oxopentanoate + L-glutamate [RHEA:24801]
  L-valine + 2-oxoglutarate = 3-methyl-2-oxobutanoate + L-glutamate [RHEA:24813]
  L-leucine + 2-oxoglutarate = 4-methyl-2-oxopentanoate + L-glutamate [RHEA:18321]
